EMBL GEMs Mycobacterium rhodesiae NBB3: Transport, Outer Membrane Porin
Organism: Mycobacterium rhodesiae NBB3
39 reactions.
The model file names no subsystems; reactions are grouped by the subsystem or pathway that their identifiers have in BiGG, VMH, KEGG or MetaCyc, so a group may be only a fragment of its pathway.

- 3 Hydroxyphenylacetic acid [extracellular space] <-> 3 Hydroxyphenylacetic acid [periplasm]. 3 hydroxyphenylacetic acid transport via diffusion extracellular to periplasm, no gene assigned.
- L-alanine-D-glutamate-meso-2,6-diaminoheptanedioate [extracellular space] <-> L-alanine-D-glutamate-meso-2,6-diaminoheptanedioate [periplasm]. LalaDgluMdap (tripeptide) transport via diffusion (extracellular to periplasm), no gene assigned.
- 2-Oxoglutarate [extracellular space] <-> 2-Oxoglutarate [periplasm]. Alpha-ketoglutarate transport via diffusion (extracellular to periplasm), no gene assigned.
- N-Acetyl-D-glucosamine(anhydrous)N-Acetylmuramic acid [extracellular space] <-> N-Acetyl-D-glucosamine(anhydrous)N-Acetylmuramic acid [periplasm]. GlcNAc-anhMurNAc transport via diffusion (extracellular to periplasm), no gene assigned.
- Butanesulfonate [extracellular space] <-> Butanesulfonate [periplasm]. Butanesulfonate transport via diffusion (extracellular to periplasm), no gene assigned.
- Calcium [extracellular space] <-> Calcium [periplasm]. Calcium (Ca+2) transport via diffusion (extracellular to periplasm) (EC 3.6.3.8), no gene assigned.
- Cadmium [extracellular space] <-> Cadmium [periplasm]. Cadmium (Cd+2) transport via diffusion (extracellular to periplasm), no gene assigned.
- Choline [extracellular space] <-> Choline [periplasm]. Choline transport via diffusion (extracellular to periplasm), no gene assigned.
- Citrate [extracellular space] <-> Citrate [periplasm]. Citrate transport via diffusion (extracellular to periplasm), no gene assigned.
- Chloride [extracellular space] <-> Chloride [periplasm]. Chloride (Cl-1) transport via diffusion (extracellular to periplasm), no gene assigned.
- Co2+ [extracellular space] <-> Co2+ [periplasm]. Cobalt (Co+2) transport via diffusion (extracellular to periplasm), no gene assigned.
- L-Carnitine [extracellular space] <-> L-Carnitine [periplasm]. L-carnitine transport via diffusion (extracellular to periplasm), no gene assigned.
- Cu2+ [extracellular space] <-> Cu2+ [periplasm]. Copper (Cu+2) transport via diffusion (extracellular to periplasm), no gene assigned.
- Decanoate (n-C10:0) [extracellular space] <-> Decanoate (n-C10:0) [periplasm]. Decanoate transport via diffusion (extracellular to periplasm), no gene assigned.
- Ethanesulfonate [extracellular space] <-> Ethanesulfonate [periplasm]. Ethanesulfonate transport via diffusion (extracellular to periplasm), no gene assigned.
- Fe2+ [extracellular space] <-> Fe2+ [periplasm]. Iron (II) transport via diffusion (extracellular to periplasm), no gene assigned.
- D-Fructose [extracellular space] <-> D-Fructose [periplasm]. D-fructose transport via diffusion (extracellular to periplasm), no gene assigned.
- D-Galactose [extracellular space] <-> D-Galactose [periplasm]. D-galactose transport via diffusion (extracellular to periplasm), no gene assigned.
- Glycine betaine [extracellular space] <-> Glycine betaine [periplasm]. Glycine betaine transport via diffusion (extracellular to periplasm), no gene assigned.
- Glycerol 3-phosphate [extracellular space] <-> Glycerol 3-phosphate [periplasm]. Glycerol-3-phosphate transport via diffusion (extracellular to periplasm), no gene assigned.
- Glycolate [extracellular space] <-> Glycolate [periplasm]. Glycolate transport via diffusion (extracellular to periplasm), no gene assigned.
- H2O [extracellular space] <-> H2O [periplasm]. H2O transport via diffusion (extracellular to periplasm), spontaneous (no gene).
- L-Histidine [extracellular space] <-> L-Histidine [periplasm]. L-histidine transport via diffusion (extracellular to periplasm), no gene assigned.
- Isethionic acid [extracellular space] <-> Isethionic acid [periplasm]. Isethionate transport via diffusion (extracellular to periplasm), no gene assigned.
- Lactose [extracellular space] <-> Lactose [periplasm]. Lactose transport via diffusion (extracellular to periplasm), no gene assigned.
- Magnesium [extracellular space] <-> Magnesium [periplasm]. Magnesium (Mg+2) transport via diffusion (extracellular to periplasm), no gene assigned.
- Molybdate [extracellular space] <-> Molybdate [periplasm]. Molybdate transport via diffusion (extracellular to periplasm), no gene assigned.
- Methanesulfonate [extracellular space] <-> Methanesulfonate [periplasm]. Methanesulfonate transport via diffusion (extracellular to periplasm), no gene assigned.
- Nitrous oxide [extracellular space] <-> Nitrous oxide [periplasm]. Nitrious oxide transport via diffusion (extracellular to periplasm), no gene assigned.
- Ammonium [extracellular space] <-> Ammonium [periplasm]. Ammonia transport via diffusion (extracellular to periplasm), spontaneous (no gene).
- Nickel [extracellular space] <-> Nickel [periplasm]. Nickel transport via diffusion (extracellular to periplasm), no gene assigned.
- Nitric oxide [extracellular space] <-> Nitric oxide [periplasm]. Nitric oxide transport via diffusion (extracellular to periplasm), no gene assigned.
- Octanoate (n-C8:0) [extracellular space] <-> Octanoate (n-C8:0) [periplasm]. Octanoate transport via diffusion (extracellular to periplasm), no gene assigned.
- Propionate (n-C3:0) [extracellular space] <-> Propionate (n-C3:0) [periplasm]. Propionate transport via diffusion, no gene assigned.
- Shikimate [extracellular space] <-> Shikimate [periplasm]. Shikimate transport via diffusion (extracellular to periplasm), no gene assigned.
- Succinate [extracellular space] <-> Succinate [periplasm]. Succinate transport via diffusion (extracellular to periplasm), no gene assigned.
- Sulfoacetate [extracellular space] <-> Sulfoacetate [periplasm]. Sulfoaceate transport via diffusion (extracellular to periplasm), no gene assigned.
- Uracil [extracellular space] <-> Uracil [periplasm]. Uracil transport via diffusion (extracellular to periplasm), no gene assigned.
- Zinc [extracellular space] <-> Zinc [periplasm]. Zinc (Zn+2) transport via diffusion (extracellular to periplasm), no gene assigned.